Triacylglycerol biosynthesis in Streptomyces kanamyceticus

Class: Glycerolipid metabolism. Proteins placed by automatic annotation (unreviewed entries).

Member: diacylglycerol O-acyltransferase (EC 2.3.1.20). Genes: CP970_03305 (A0A5J6G533)
  an acyl-CoA + a 1,2-diacyl-sn-glycerol = a triacyl-sn-glycerol + CoA [RHEA:10868]
